Cell cycle organisation > DNA replication > elongation > single-stranded-DNA binding RPA complex > component RPA2
Lupinus albus, MapMan bin assignment (PLAZA 5.0)

Identifier: 13.2.3.5.2
Parent bin: Cell cycle organisation > DNA replication > elongation > single-stranded-DNA binding RPA complex

Genes assigned to this bin (3):
- Lalb_Chr07g0180521
- Lalb_Chr14g0362241
- Lalb_Chr24g0402451
